Organism: Micromonospora radicis. Proteins placed by automatic annotation (unreviewed entries).

Sub-pathway: (S)-malate from isocitrate
Step 2 of 2: malate synthase (EC 2.3.3.9). Genes: D2L64_09655 (A0A418MWI6)
  glyoxylate + acetyl-CoA + H2O = (S)-malate + CoA + H(+) [RHEA:18181]

Pathway: glyoxylate cycle (carbohydrate metabolism) in Micromonospora radicis.
